Phosphatidylethanolamine biosynthesis in Lepeophtheirus salmonis

Class: Phospholipid metabolism. Proteins placed by automatic annotation (unreviewed entries).

Other members. Genes: PCY2 (C1BT35), LSAA_5306 (A0A7R8CQQ2), LSAA_15165 (A0A7R8D6R6)
